Butanoate metabolism in Jeotgalibacillus salarius

Class: Lipid metabolism. Proteins placed by automatic annotation (unreviewed entries).

Other members. Genes: E2626_02200 (A0A4Y8LNK9)
